Gut microbiome atlas model msp_0613: Lysine degradation
Organism: unclassified Catabacter (metagenomic species pangenome msp_0613)
4 reactions.
The model file names no subsystems; reactions are grouped by the subsystem or pathway that their identifiers have in BiGG, VMH, KEGG or MetaCyc, so a group may be only a fragment of its pathway.

- L-Lysine + H+ => CO2 + Cadaverine in the cytosol. L-Lysine carboxy-lyase (EC 4.1.1.18), no gene assigned.
- H2O + NAD + 5-Oxopentanoate => NADH + 2 H+ + Glutarate in the cytosol. glutarate-semialdehyde:NAD+ oxidoreductase (EC 1.2.1.20), no gene assigned.
- H2O + NAD + 4-Trimethylammoniobutanal => NADH + 2 H+ + gamma-butyrobetaine in the cytosol. 4-Trimethylammoniobutanal:NAD+ 1-oxidoreductase (EC 1.2.1.3, 1.2.1.47), no gene assigned.
- Glycine + 4-Trimethylammoniobutanal <=> 3-Hydroxy-N6,N6,N6-trimethyl-L-lysine in the cytosol. 5,10-Methylenetetrahydrofolate:glycine hydroxymethyltransferase (EC 2.1.2.1, 4.1.2.-), no gene assigned.